EMBL GEMs Anaerosphaera aminiphila DSM 21120: Glycine and Serine Metabolism
Organism: Anaerosphaera aminiphila DSM 21120
5 reactions and 9 genes.
The model file names no subsystems; reactions are grouped by the subsystem or pathway that their identifiers have in BiGG, VMH, KEGG or MetaCyc, so a group may be only a fragment of its pathway.

reaction | equation | compartment | EC | gene rule | PMID
GLYCK2: Glycerate kinase | ATP + (R)-Glycerate -> D-Glycerate 2-phosphate + ADP + H+ | cytosol | 2.7.1.31 | - | -
PGCD: Phosphoglycerate dehydrogenase | 3-Phospho-D-glycerate + NAD+ -> 3-Phosphohydroxypyruvate + H+ + NADH | cytosol | 1.1.1.95 | WP_073183707.1 or WP_073183895.1 | -
PSERT: Phosphoserine transaminase | 3-Phosphohydroxypyruvate + L-Glutamate -> 2-Oxoglutarate + O-Phospho-L-serine | cytosol | 2.6.1.52 | WP_073183709.1 | -
PSP_L: Phosphoserine phosphatase (L-serine) | H2O + O-Phospho-L-serine -> Phosphate + L-Serine | cytosol | 3.1.3.3 | WP_073183716.1 or WP_073184310.1 or WP_073184493.1 | -
SERD_L: L-serine deaminase | L-Serine -> Ammonium + Pyruvate | cytosol | 4.3.1.19 | WP_073185753.1 or (WP_073184735.1 and WP_073184736.1) | -